MapMan bin: Phytohormone action > jasmonic acid > conjugation and degradation
Species: Chenopodium quinoa
Database: MapMan bin assignment (MapMan store resource 546)
Identifier: 11.7.3
Parent bin: Phytohormone action > jasmonic acid
Child terms with annotated genes: Phytohormone action > jasmonic acid > conjugation and degradation > jasmonoyl-amino acid synthetase (JAR1) (4); Phytohormone action > jasmonic acid > conjugation and degradation > jasmonoyl-amino acid hydroxylase (CYP94B) (1); Phytohormone action > jasmonic acid > conjugation and degradation > jasmonic acid oxidase (JOX/JAO) (3)

Phytohormone action > jasmonic acid > conjugation and degradation > jasmonoyl-amino acid synthetase (JAR1) (4):
aur62023490-ra, aur62004459-ra, aur62023491-ra, aur62004458-ra

Phytohormone action > jasmonic acid > conjugation and degradation > jasmonoyl-amino acid hydroxylase (CYP94B) (1):
aur62029627-ra

Phytohormone action > jasmonic acid > conjugation and degradation > jasmonic acid oxidase (JOX/JAO) (3):
aur62022891-ra, aur62012258-ra, aur62044674-ra
